Fructose and mannose metabolism in unclassified Clostridium (metagenomic species pangenome msp_1677)
Subsystem of Gut microbiome atlas model msp_1677, a genome-scale metabolic model of unclassified Clostridium (metagenomic species pangenome msp_1677). It holds 13 reactions.
The model file names no subsystems; reactions are grouped by the subsystem or pathway that their identifiers have in BiGG, VMH, KEGG or MetaCyc, so a group may be only a fragment of its pathway.

1. L-Rhamnose ketol-isomerase, EC 5.3.1.14
   L-Rhamnose ⇌ L-Rhamnulose  (cytosol)

2. ATP:L-rhamnulose 1-phosphotransferase, EC 2.7.1.5
   ATP + L-Rhamnulose ⇌ ADP + L-Rhamnulose 1-phosphate  (cytosol)

3. ATP:L-fuculose 1-phosphotransferase, EC 2.7.1.51
   ATP + L-Fuculose → ADP + L-Fuculose1-phosphate  (cytosol)

4. Protein-N(pai)-phosphohistidine:sugar N(pai)-phosphotransferase, EC 2.7.1.69
   H+ + D-Mannose + Protein N-pros-phosphohistidine → D-mannose-6-phosphate + Protein histidine  (cytosol)

5. D-Mannose 6-phosphate 1,6-phosphomutase, EC 5.4.2.8
   D-mannose-6-phosphate ⇌ D-Mannose1-phosphate  (cytosol)

6. GTP:alpha-D-mannose-1-phosphate guanylyltransferase, EC 2.7.7.13
   GTP + D-Mannose1-phosphate ⇌ PPi + GDP-mannose  (cytosol)

7. GDPmannose 4,6-hydro-lyase, EC 4.2.1.47
   GDP-mannose → H2O + GDP-4-dehydro-D-rhamnose  (cytosol)

8. GDP-L-fucose:NADP+ 4-oxidoreductase (3,5-epimerizing), EC 1.1.1.271
   NADPH + H+ + GDP-4-dehydro-D-rhamnose → NADP + GDP-L-fucose  (cytosol)

9. Protein-N(pai)-phosphohistidine:sugar N(pai)-phosphotransferase, EC 2.7.1.69
   H+ + D-Mannitol + Protein N-pros-phosphohistidine → D-mannitol-1-phosphate + Protein histidine  (cytosol)

10. Protein-N(pai)-phosphohistidine:sugar N(pai)-phosphotransferase, EC 2.7.1.69
   H+ + D-Fructose + Protein N-pros-phosphohistidine → D-fructose-1-phosphate + Protein histidine  (cytosol)

11. ATP:D-fructose-1-phosphate 6-phosphotransferase, EC 2.7.1.56
   ATP + D-fructose-1-phosphate → ADP + D-fructose-1,6-bisphosphate  (cytosol)

12. D-Fructose 1-phosphate D-glyceraldehyde-3-phosphate-lyase, EC 4.1.2.13
   D-fructose-1-phosphate → Glycerone-phosphate + D-Glyceraldehyde  (cytosol)

13. Protein-N(pai)-phosphohistidine:sugar N(pai)-phosphotransferase, EC 2.7.1.69
   H+ + Sorbitol + Protein N-pros-phosphohistidine → Sorbitol 6-phosphate + Protein histidine  (cytosol)